Organism: Gonapodya prolifera JEL478. Proteins placed by automatic annotation (unreviewed entries).

Sub-pathway: XMP from IMP
Step 1 of 1: IMP dehydrogenase (EC 1.1.1.205). Genes: M427DRAFT_288470 (A0A139AIJ0)
  IMP + NAD(+) + H2O = XMP + NADH + H(+) [RHEA:11708]

Pathway: XMP biosynthesis via de novo pathway (purine metabolism) in Gonapodya prolifera JEL478.
